Organism: Homo sapiens

Components:
- KIF14 (Kinesin-like protein KIF14, UniProt Q15058)
- SLC27A1 (Long-chain fatty acid transport protein 1, UniProt Q6PCB7)
- PBXIP1 (Pre-B-cell leukemia transcription factor-interacting protein 1, UniProt Q96AQ6)
- RDH14 (Retinol dehydrogenase 14, UniProt Q9HBH5)

hu.MAP: huMAP3_10337.1
Evidence: machine learning method evidence used in automatic assertion (ECO:0008004)

Complex: Predicted complex KIF14-PBXIP1-RDH14-SLC27A1
Complex Portal accession: CPX-11732